# Cellular respiration > glycolysis > cytosolic glycolysis > fructose-bisphosphate aldolase (FBA)

Organism: Cucumis sativus
Source: MapMan bin assignment (MapMan store resource 536)

Genes assigned to this bin (3):
- csav3_3g036910
- csav3_6g040430
- csav3_7g021470

Identifier: 2.1.1.2
Parent bin: Cellular respiration > glycolysis > cytosolic glycolysis
